Glycerol degradation via glycerol kinase pathway in Williamsoniiplasma lucivorax

Class: Polyol metabolism. Proteins placed by automatic annotation (unreviewed entries).

Sub-pathway: sn-glycerol 3-phosphate from glycerol
Step 1 of 1: glycerol kinase (EC 2.7.1.30). Genes: glpK (ELUCI_v1c02040, A0A2S5RF24)
  glycerol + ATP = sn-glycerol 3-phosphate + ADP + H(+) [RHEA:21644]
